Basal transcription factors - Echinococcus granulosus (hydatid tapeworm)
KEGG pathway egl03022
Organism: Echinococcus granulosus (hydatid tapeworm) (Eukaryotes > Animals > other Protostomes > Flatworms)
The steps and any description are KEGG's general ones. This genome's genes are matched to them by orthology.
Only part of this genome's gene assignments is listed here.
Class: Genetic Information Processing > Transcription

Genes:
  EGR_00095: Cell division protein kinase [K02202; EC 2.7.11.22, 2.7.11.23]
  EGR_01503: transcription initiation factor TFIIA small subunit [K03123]
  EGR_00532: transcription initiation factor TFIIB [K03124]
  EGR_00723: Transcription initiation factor TFIID subunit [K03125; EC 2.3.1.48, 2.7.11.1]
  EGR_07338: transcription initiation factor TFIID subunit 13 [K03127]
  EGR_08149: Transcription initiation factor TFIID subunit 2 [K03128]
  EGR_02503: Transcription initiation factor TFIID subunit 4B [K03129]
  EGR_06093: Transcription initiation factor TFIID subunit 5 [K03130]
  EGR_02987: transcription initiation factor TFIID subunit 11 [K03135]
  EGR_01033: transcription initiation factor TFIIE subunit alpha [K03136]
  EGR_10136: transcription initiation factor TFIIE subunit beta [K03137]
  EGR_06676: transcription initiation factor TFIIF subunit alpha [K03138]
  EGR_02421: transcription initiation factor TFIIF subunit beta [K03139; EC 5.6.2.-]
  EGR_02388: transcription initiation factor TFIIH subunit 1 [K03141]
  EGR_06711: transcription initiation factor TFIIH subunit 4 [K03144]
  EGR_07680: CDK-activating kinase assembly factor MAT1 [K10842]
  EGR_04548: TFIIH basal transcription factor complex helicase XPB subunit [K10843; EC 5.6.2.4]
  EGR_00549: TFIIH basal transcription factor complex helicase subunit [K10844; EC 5.6.2.3]
  EGR_08922: TFIIH basal transcription factor complex TTD-A subunit [K10845]
  EGR_07900: transcription initiation factor TFIID subunit 9 [K14535]
  EGR_04684: transcription initiation factor TFIID subunit 8 [K14649]
